# Purine metabolism - Lates calcarifer (barramundi perch)
KEGG pathway lcf00230
Organism: Lates calcarifer (barramundi perch) (Eukaryotes > Animals > Fishes > other Teleostei)
Projected from a reference pathway through KEGG orthologs, so not all of it need apply to this organism.
Class: Metabolism > Nucleotide metabolism

[De novo purine biosynthesis, PRPP + glutamine => IMP (module M00048, complete in this genome)]
Step 1: 5-Phospho-alpha-D-ribose 1-diphosphate + L-Glutamine => 5-Phosphoribosylamine. 5-Phosphoribosylamine + Diphosphate + L-Glutamate <=> L-Glutamine + 5-Phospho-alpha-D-ribose 1-diphosphate + H2O (R01072, EC 2.4.2.14). Catalysed by amidophosphoribosyltransferase: ppat (108879072).
Step 2: 5-Phosphoribosylamine => 5'-Phosphoribosylglycinamide. ATP + 5-Phosphoribosylamine + Glycine <=> ADP + Orthophosphate + 5'-Phosphoribosylglycinamide (R04144, EC 6.3.4.13). Catalysed by phosphoribosylamine--glycine ligase / phosphoribosylglycinamide formyltransferase / phosphoribosylformylglycinamidine cyclo-ligase: gart (108894876).
Step 3: 5'-Phosphoribosylglycinamide => 5'-Phosphoribosyl-N-formylglycinamide. 10-Formyltetrahydrofolate + 5'-Phosphoribosylglycinamide <=> Tetrahydrofolate + 5'-Phosphoribosyl-N-formylglycinamide (R04325, EC 2.1.2.2). Catalysed by phosphoribosylamine--glycine ligase / phosphoribosylglycinamide formyltransferase / phosphoribosylformylglycinamidine cyclo-ligase: gart.
Step 4: 5'-Phosphoribosyl-N-formylglycinamide => 2-(Formamido)-N1-(5'-phosphoribosyl)acetamidine. ATP + 5'-Phosphoribosyl-N-formylglycinamide + L-Glutamine + H2O <=> ADP + Orthophosphate + 2-(Formamido)-N1-(5'-phosphoribosyl)acetamidine + L-Glutamate (R04463, EC 6.3.5.3). Catalysed by phosphoribosylformylglycinamidine synthase: pfas (108879023).
Step 5: 2-(Formamido)-N1-(5'-phosphoribosyl)acetamidine => Aminoimidazole ribotide. ATP + 2-(Formamido)-N1-(5'-phosphoribosyl)acetamidine <=> ADP + Orthophosphate + Aminoimidazole ribotide (R04208, EC 6.3.3.1). Catalysed by phosphoribosylamine--glycine ligase / phosphoribosylglycinamide formyltransferase / phosphoribosylformylglycinamidine cyclo-ligase: gart.
Step 6: Aminoimidazole ribotide => 5-Carboxyamino-1-(5-phospho-D-ribosyl)imidazole. Reaction R07404. No gene is listed for this step.
Step 7: 5-Carboxyamino-1-(5-phospho-D-ribosyl)imidazole <=> 1-(5-Phospho-D-ribosyl)-5-amino-4-imidazolecarboxylate. Reaction R07405. No gene is listed for this step.
* Alternative to steps 6-7: Aminoimidazole ribotide <=> 1-(5-Phospho-D-ribosyl)-5-amino-4-imidazolecarboxylate. 1-(5-Phospho-D-ribosyl)-5-amino-4-imidazolecarboxylate <=> Aminoimidazole ribotide + CO2 (R04209, EC 4.1.1.21). Catalysed by phosphoribosylaminoimidazole carboxylase / phosphoribosylaminoimidazole-succinocarboxamide synthase: paics (108879073).
Step 8: 1-(5-Phospho-D-ribosyl)-5-amino-4-imidazolecarboxylate <=> 1-(5'-Phosphoribosyl)-5-amino-4-(N-succinocarboxamide)-imidazole. ATP + 1-(5-Phospho-D-ribosyl)-5-amino-4-imidazolecarboxylate + L-Aspartate <=> ADP + Orthophosphate + 1-(5'-Phosphoribosyl)-5-amino-4-(N-succinocarboxamide)-imidazole (R04591, EC 6.3.2.6). Catalysed by phosphoribosylaminoimidazole carboxylase / phosphoribosylaminoimidazole-succinocarboxamide synthase: paics.
Step 9: 1-(5'-Phosphoribosyl)-5-amino-4-(N-succinocarboxamide)-imidazole <=> 1-(5'-Phosphoribosyl)-5-amino-4-imidazolecarboxamide. 1-(5'-Phosphoribosyl)-5-amino-4-(N-succinocarboxamide)-imidazole <=> Fumarate + 1-(5'-Phosphoribosyl)-5-amino-4-imidazolecarboxamide (R04559, EC 4.3.2.2). Catalysed by adenylosuccinate lyase: adsl (108877674).
Step 10: 1-(5'-Phosphoribosyl)-5-amino-4-imidazolecarboxamide => 1-(5'-Phosphoribosyl)-5-formamido-4-imidazolecarboxamide. 10-Formyltetrahydrofolate + 1-(5'-Phosphoribosyl)-5-amino-4-imidazolecarboxamide <=> Tetrahydrofolate + 1-(5'-Phosphoribosyl)-5-formamido-4-imidazolecarboxamide (R04560, EC 2.1.2.3). Catalysed by phosphoribosylaminoimidazolecarboxamide formyltransferase / IMP cyclohydrolase: atic (108887967).
Step 11: 1-(5'-Phosphoribosyl)-5-formamido-4-imidazolecarboxamide <=> IMP. IMP + H2O <=> 1-(5'-Phosphoribosyl)-5-formamido-4-imidazolecarboxamide (R01127, EC 3.5.4.10). Catalysed by phosphoribosylaminoimidazolecarboxamide formyltransferase / IMP cyclohydrolase: atic.

[Adenine ribonucleotide degradation, AMP => Urate (module M00958, complete in this genome)]
Step 1: AMP => IMP. AMP + H2O <=> IMP + Ammonia (R00181, EC 3.5.4.6). Catalysed by AMP deaminase: ampd1 (108882632), ampd3b (108880873), ampd2b (108876443), 108886459, ampd3a (108874573).
Step 2: IMP => Inosine. IMP + H2O <=> Inosine + Orthophosphate (R01126, EC 3.1.3.5). Catalysed by 5'-nucleotidase: 108873479, nt5c2l1 (108879257), nt5c1aa (108900354), nt5c2b (108875599), 108893779, 108898040, 108902141, nt5c2a (108895338), 108892414, 108892419; 5'-nucleotidase: 108874909, nt5e (108882246).
Step 3: From the substrate of step 1: AMP => Adenosine. AMP + H2O <=> Adenosine + Orthophosphate (R00183, EC 3.1.3.5). Catalysed by 5'-nucleotidase: 108873479, nt5c2l1, nt5c1aa, nt5c2b, 108893779, 108898040, 108902141, nt5c2a, 108892414, 108892419; 5'-nucleotidase: 108874909, nt5e.
Step 4: Adenosine => Inosine. Adenosine + H2O <=> Inosine + Ammonia (R01560, EC 3.5.4.4). Catalysed by adenosine deaminase: ada (108890984); purine-nucleoside/S-methyl-5'-thioadenosine phosphorylase / adenosine deaminase: lacc1 (108881980); adenosine deaminase CECR1: ada2a (108901824), ada2b (108890233).
Step 5: Inosine <=> Hypoxanthine. Inosine + Orthophosphate <=> Hypoxanthine + alpha-D-Ribose 1-phosphate (R01863, EC 2.4.2.1). Catalysed by purine-nucleoside phosphorylase: pnp5a (108883657), pnp5b (108884312), pnp6 (108901927), pnp4b (108884703), pnp4a (108885491); purine-nucleoside/S-methyl-5'-thioadenosine phosphorylase / adenosine deaminase: lacc1.
Step 6: Hypoxanthine => Xanthine. Hypoxanthine + NAD+ + H2O <=> Xanthine + NADH + H+ (R01768, EC 1.17.1.4). Catalysed by xanthine dehydrogenase/oxidase: xdh (108877173). Alternatively: Hypoxanthine + Oxygen + H2O <=> Xanthine + Hydrogen peroxide (R01769, EC 1.17.3.2). Catalysed by xanthine dehydrogenase/oxidase: xdh.
Step 7: Xanthine => Urate. Xanthine + NAD+ + H2O <=> Urate + NADH + H+ (R02103, EC 1.17.1.4). Catalysed by xanthine dehydrogenase/oxidase: xdh. Alternatively: Xanthine + H2O + Oxygen <=> Urate + Hydrogen peroxide (R02107, EC 1.17.3.2). Catalysed by xanthine dehydrogenase/oxidase: xdh.

[Purine degradation, xanthine => urea (module M00546, complete in this genome)]
Step 1: Xanthine => Urate. Reaction R02103 (xdh), as in step 7 of module M00958. Alternatively: Reaction R02107 (xdh), as in step 7 of module M00958.
Step 2: Urate => 5-Hydroxyisourate. Urate + Oxygen + H2O <=> 5-Hydroxyisourate + Hydrogen peroxide (R02106, EC 1.7.3.3). Catalysed by urate oxidase: uox (108881276).
Step 3: 5-Hydroxyisourate => 5-Hydroxy-2-oxo-4-ureido-2,5-dihydro-1H-imidazole-5-carboxylate. 5-Hydroxyisourate + H2O <=> 5-Hydroxy-2-oxo-4-ureido-2,5-dihydro-1H-imidazole-5-carboxylate (R06601, EC 3.5.2.17). Catalysed by 5-hydroxyisourate hydrolase: 108877815, 108872660.
Step 4: 5-Hydroxy-2-oxo-4-ureido-2,5-dihydro-1H-imidazole-5-carboxylate => (S)-Allantoin. 5-Hydroxy-2-oxo-4-ureido-2,5-dihydro-1H-imidazole-5-carboxylate <=> (S)-Allantoin + CO2 (R06604, EC 4.1.1.97). Catalysed by 2-oxo-4-hydroxy-4-carboxy-5-ureidoimidazoline decarboxylase: urad (108881767).
Step 5: (S)-Allantoin <=> Allantoate. (S)-Allantoin + H2O <=> Allantoate (R02425, EC 3.5.2.5). Catalysed by allantoinase: 108894643, zgc:103559 (108878946).
Step 6: Allantoate <=> Urea. Allantoate + H2O <=> (S)-Ureidoglycolate + Urea (R02422, EC 3.5.3.4). Catalysed by allantoicase: allc (108891571).

[Adenine ribonucleotide biosynthesis, IMP => ADP,ATP (module M00049, complete in this genome)]
Step 1: IMP => N6-(1,2-Dicarboxyethyl)-AMP. GTP + IMP + L-Aspartate <=> GDP + Orthophosphate + N6-(1,2-Dicarboxyethyl)-AMP (R01135, EC 6.3.4.4). Catalysed by adenylosuccinate synthase: adss2l (108893927), adss1 (108892608), adss2 (108897421).
Step 2: N6-(1,2-Dicarboxyethyl)-AMP => AMP. N6-(1,2-Dicarboxyethyl)-AMP <=> Fumarate + AMP (R01083, EC 4.3.2.2). Catalysed by adenylosuccinate lyase: adsl.
Step 3: AMP <=> ADP. ATP + AMP <=> 2 ADP (R00127, EC 2.7.4.3). Catalysed by adenylate kinase: ak2 (108881934), ak4 (108897051), 108887242, ak8 (108894744), ak5 (108884267), ak7b (108897903), 108887402, ak1 (108874117); adenylate kinase: ak6 (108898757), 108889248; adenylate/nucleoside-diphosphate kinase: ak9 (108895671). Alternatively: Nucleoside triphosphate + AMP <=> NDP + ADP (R00333, EC 2.7.4.10). Catalysed by nucleoside-triphosphate--adenylate kinase: ak3 (108879212).
Step 4: ADP <=> ATP. ATP + NDP <=> ADP + Nucleoside triphosphate (R00331, EC 2.7.4.6). Catalysed by nucleoside-diphosphate kinase: 108876810, 108882397, nme6 (108895557), nme7 (108878852), 108897010, nme4 (108881003), nme3 (108881025); adenylate/nucleoside-diphosphate kinase: ak9.

[Guanine ribonucleotide biosynthesis, IMP => GDP,GTP (module M00050, complete in this genome)]
Step 1: IMP => Xanthosine 5'-phosphate. IMP + NAD+ + H2O <=> Xanthosine 5'-phosphate + NADH + H+ (R01130, EC 1.1.1.205). Catalysed by IMP dehydrogenase: impdh1a (108875159), impdh2 (108882556), impdh1b (108889258).
Step 2: Xanthosine 5'-phosphate => GMP. ATP + Xanthosine 5'-phosphate + Ammonia <=> AMP + Diphosphate + GMP (R01230, EC 6.3.5.2). Catalysed by GMP synthase (glutamine-hydrolysing): gmps (108873784). Alternatively: ATP + Xanthosine 5'-phosphate + L-Glutamine + H2O <=> AMP + Diphosphate + GMP + L-Glutamate (R01231, EC 6.3.5.2). Catalysed by GMP synthase (glutamine-hydrolysing): gmps.
Step 3: GMP <=> GDP. ATP + GMP <=> ADP + GDP (R00332, EC 2.7.4.8). Catalysed by guanylate kinase: guk1b (108881319), guk1a (108883361).
Step 4: GDP <=> GTP. ATP + GDP <=> ADP + GTP (R00330, EC 2.7.4.6). Catalysed by nucleoside-diphosphate kinase: 108876810, 108882397, nme6, nme7, 108897010, nme4, nme3; adenylate/nucleoside-diphosphate kinase: ak9.

[Guanine ribonucleotide degradation, GMP => Urate (module M00959, complete in this genome)]
Step 1: GMP => Guanosine. GMP + H2O <=> Guanosine + Orthophosphate (R01227, EC 3.1.3.5). Catalysed by 5'-nucleotidase: 108873479, nt5c2l1, nt5c1aa, nt5c2b, 108893779, 108898040, 108902141, nt5c2a, 108892414, 108892419; 5'-nucleotidase: 108874909, nt5e.
Step 2: Guanosine <=> Guanine. Guanosine + Orthophosphate <=> Guanine + alpha-D-Ribose 1-phosphate (R02147, EC 2.4.2.1). Catalysed by purine-nucleoside phosphorylase: pnp5a, pnp5b, pnp6, pnp4b, pnp4a; purine-nucleoside/S-methyl-5'-thioadenosine phosphorylase / adenosine deaminase: lacc1.
Step 3: Guanine => Xanthine. Guanine + H2O <=> Xanthine + Ammonia (R01676, EC 3.5.4.3). Catalysed by guanine deaminase: gda (108878701).
Step 4: Xanthine => Urate. Reaction R02103 (xdh), as in step 7 of module M00958. Alternatively: Reaction R02107 (xdh), as in step 7 of module M00958.

[Deoxyribonucleotide biosynthesis, ADP/GDP/CDP/UDP => dATP/dGTP/dCTP/dUTP (module M00053, complete in this genome)]
Step 1: ADP => dADP. dADP + Thioredoxin disulfide + H2O <=> Thioredoxin + ADP (R02017, EC 1.17.4.1). Catalysed by ribonucleoside-diphosphate reductase subunit M1: 108900846, 108894047; ribonucleoside-diphosphate reductase subunit M2: 108888319, rrm2b (108898139), 108882220, 108891564, 108890024.
Step 2: dADP <=> dATP. ATP + dADP <=> ADP + dATP (R01137, EC 2.7.4.6). Catalysed by nucleoside-diphosphate kinase: 108876810, 108882397, nme6, nme7, 108897010, nme4, nme3; adenylate/nucleoside-diphosphate kinase: ak9.
Step 3: New starting compound: GDP => dGDP. dGDP + Thioredoxin disulfide + H2O <=> GDP + Thioredoxin (R02019, EC 1.17.4.1). Catalysed by ribonucleoside-diphosphate reductase subunit M1: 108900846, 108894047; ribonucleoside-diphosphate reductase subunit M2: 108888319, rrm2b, 108882220, 108891564, 108890024.
Step 4: dGDP <=> dGTP. ATP + dGDP <=> ADP + dGTP (R01857, EC 2.7.4.6). Catalysed by nucleoside-diphosphate kinase: 108876810, 108882397, nme6, nme7, 108897010, nme4, nme3; adenylate/nucleoside-diphosphate kinase: ak9.
Step 5: New starting compound: CDP => dCDP. dCDP + Thioredoxin disulfide + H2O <=> Thioredoxin + CDP (R02024, EC 1.17.4.1). Catalysed by ribonucleoside-diphosphate reductase subunit M1: 108900846, 108894047; ribonucleoside-diphosphate reductase subunit M2: 108888319, rrm2b, 108882220, 108891564, 108890024.
Step 6: dCDP => dCTP. ATP + dCDP <=> ADP + dCTP (R02326, EC 2.7.4.6). Catalysed by nucleoside-diphosphate kinase: 108876810, 108882397, nme6, nme7, 108897010, nme4, nme3; adenylate/nucleoside-diphosphate kinase: ak9.
Step 7: New starting compound: UDP => dUDP. dUDP + Thioredoxin disulfide + H2O <=> Thioredoxin + UDP (R02018, EC 1.17.4.1). Catalysed by ribonucleoside-diphosphate reductase subunit M1: 108900846, 108894047; ribonucleoside-diphosphate reductase subunit M2: 108888319, rrm2b, 108882220, 108891564, 108890024.
Step 8: dUDP => dUTP. ATP + dUDP <=> ADP + dUTP (R02331, EC 2.7.4.6). Catalysed by nucleoside-diphosphate kinase: 108876810, 108882397, nme6, nme7, 108897010, nme4, nme3; adenylate/nucleoside-diphosphate kinase: ak9.

[Further reactions]
* D-Ribose 5-phosphate => 5-Phospho-alpha-D-ribose 1-diphosphate. ATP + D-Ribose 5-phosphate <=> AMP + 5-Phospho-alpha-D-ribose 1-diphosphate (R01049, EC 2.7.6.1). Catalysed by ribose-phosphate pyrophosphokinase: prps1b (108882909), 108892856.
* 1-(5'-Phosphoribosyl)-5-amino-4-imidazolecarboxamide <=> 5-Amino-4-imidazolecarboxyamide. 1-(5'-Phosphoribosyl)-5-amino-4-imidazolecarboxamide + Diphosphate <=> 5-Amino-4-imidazolecarboxyamide + 5-Phospho-alpha-D-ribose 1-diphosphate (R04378, EC 2.4.2.7). Catalysed by adenine phosphoribosyltransferase: aprt (108894851).
* Hypoxanthine => IMP. IMP + Diphosphate <=> Hypoxanthine + 5-Phospho-alpha-D-ribose 1-diphosphate (R01132, EC 2.4.2.8). Catalysed by hypoxanthine phosphoribosyltransferase: hprt1 (108878576), hprt1l (108875261).
* Adenine <=> Deoxyadenosine. Deoxyadenosine + Orthophosphate <=> Adenine + 2-Deoxy-D-ribose 1-phosphate (R02557, EC 2.4.2.1). Catalysed by purine-nucleoside phosphorylase: pnp5a, pnp5b, pnp6, pnp4b, pnp4a.
* Deoxyadenosine => dAMP. ATP + Deoxyadenosine <=> ADP + dAMP (R02089, EC 2.7.1.76). Catalysed by deoxycitidine/deoxyadenosine/deoxyguanosine kinase: 108873608, dck (108883003).
* dAMP <=> dADP. ATP + dAMP <=> ADP + dADP (R01547, EC 2.7.4.3). Catalysed by adenylate kinase: ak2, ak4, 108887242, ak8, ak5, ak7b, 108887402, ak1; adenylate kinase: ak6, 108889248; adenylate/nucleoside-diphosphate kinase: ak9.
* dAMP <=> Deoxyadenosine. dAMP + H2O <=> Deoxyadenosine + Orthophosphate (R02088, EC 3.1.3.5, 3.1.3.89). Catalysed by 5'-nucleotidase: 108873479, nt5c2l1, nt5c1aa, nt5c2b, 108893779, 108898040, 108902141, nt5c2a, 108892414, 108892419; 5'-deoxynucleotidase: hddc2 (108896839); 5'-nucleotidase: 108874909, nt5e.
* Deoxyadenosine => Deoxyinosine. Deoxyadenosine + H2O <=> Deoxyinosine + Ammonia (R02556, EC 3.5.4.4). Catalysed by adenosine deaminase: ada; adenosine deaminase CECR1: ada2a, ada2b.
* Deoxyinosine <=> Hypoxanthine. Deoxyinosine + Orthophosphate <=> Hypoxanthine + 2-Deoxy-D-ribose 1-phosphate (R02748, EC 2.4.2.1). Catalysed by purine-nucleoside phosphorylase: pnp5a, pnp5b, pnp6, pnp4b, pnp4a.
* Adenine => 8-Hydroxyadenine. Adenine + NAD+ + H2O <=> 8-Hydroxyadenine + NADH + H+ (R12987, EC 1.17.1.4). Catalysed by xanthine dehydrogenase/oxidase: xdh.
* 8-Hydroxyadenine => 2,8-Dihydroxyadenine. 8-Hydroxyadenine + NAD+ + H2O <=> 2,8-Dihydroxyadenine + NADH + H+ (R12988, EC 1.17.1.4). Catalysed by xanthine dehydrogenase/oxidase: xdh.
* 8-Hydroxyadenine => 2,8-Dihydroxyadenine. 8-Hydroxyadenine + H2O + Oxygen <=> 2,8-Dihydroxyadenine + Hydrogen peroxide (R12990, EC 1.17.3.2). Catalysed by xanthine dehydrogenase/oxidase: xdh.
* Adenine => 8-Hydroxyadenine. Adenine + H2O + Oxygen <=> 8-Hydroxyadenine + Hydrogen peroxide (R12989, EC 1.17.3.2). Catalysed by xanthine dehydrogenase/oxidase: xdh.
* AMP <=> Adenine. AMP + Diphosphate <=> Adenine + 5-Phospho-alpha-D-ribose 1-diphosphate (R00190, EC 2.4.2.7). Catalysed by adenine phosphoribosyltransferase: aprt.
* Adenosine <=> AMP. ATP + Adenosine <=> ADP + AMP (R00185, EC 2.7.1.20). Catalysed by adenosine kinase: adkb (108901700), adka (108891103).
* Adenosine <=> Adenine. Adenosine + Orthophosphate <=> Adenine + alpha-D-Ribose 1-phosphate (R01561, EC 2.4.2.1). Catalysed by purine-nucleoside phosphorylase: pnp5a, pnp5b, pnp6, pnp4b, pnp4a; purine-nucleoside/S-methyl-5'-thioadenosine phosphorylase / adenosine deaminase: lacc1.
* Xanthine => Xanthosine 5'-phosphate. Xanthosine 5'-phosphate + Diphosphate <=> Xanthine + 5-Phospho-alpha-D-ribose 1-diphosphate (R02142, EC 2.4.2.8). Catalysed by hypoxanthine phosphoribosyltransferase: hprt1, hprt1l.
* Xanthosine 5'-phosphate => Xanthosine. Xanthosine 5'-phosphate + H2O <=> Xanthosine + Orthophosphate (R02719, EC 3.1.3.5). Catalysed by 5'-nucleotidase: 108873479, nt5c2l1, nt5c1aa, nt5c2b, 108893779, 108898040, 108902141, nt5c2a, 108892414, 108892419; 5'-nucleotidase: 108874909, nt5e.
* Xanthosine <=> Xanthine. Xanthosine + Orthophosphate <=> Xanthine + alpha-D-Ribose 1-phosphate (R02297, EC 2.4.2.1). Catalysed by purine-nucleoside phosphorylase: pnp5a, pnp5b, pnp6, pnp4b, pnp4a.
* ADP => AMP. ADP + H2O <=> AMP + Orthophosphate (R00122, EC 3.6.1.5). Catalysed by apyrase: entpd3 (108888779), entpd1 (108899023).
* P1,P4-Bis(5'-adenosyl)tetraphosphate => ATP. P1,P4-Bis(5'-adenosyl)tetraphosphate + H2O <=> ATP + AMP (R00184, EC 3.6.1.17). Catalysed by bis(5'-nucleosidyl)-tetraphosphatase: nudt2 (108899692).
* ATP => ADP. ATP + H2O <=> ADP + Orthophosphate (R00086, EC 3.6.1.15, 3.6.1.5, 3.6.1.-). Catalysed by adenosinetriphosphatase: 108878667, entpd2b (108894434); apyrase: entpd3, entpd1; nucleoside-triphosphatase: ntpcr (108885783).
* ATP => AMP. ATP + H2O <=> AMP + Diphosphate (R00087, EC 3.6.1.9). Catalysed by ectonucleotide pyrophosphatase/phosphodiesterase family member 1/3: 108887580, enpp1 (108873497).
* ATP => 3',5'-Cyclic AMP. ATP <=> 3',5'-Cyclic AMP + Diphosphate (R00089, EC 4.6.1.1). Catalysed by adenylate cyclase 1: 108879606, 108883418; adenylate cyclase 2: adcy2a (108889001), adcy2b (108900397); adenylate cyclase 3: adcy3a (108886083); adenylate cyclase 4: 108890756; adenylate cyclase 5: adcy5 (108897108); adenylate cyclase 6: 108876515, 108900204; adenylate cyclase 7: adcy7 (108876970); adenylate cyclase 8: adcy8 (108882439), si:ch211-132f19.7 (108877174), si:dkey-206f10.1 (108895615); adenylate cyclase 9: 108886159, adcy9a (108885408).
* 3',5'-Cyclic AMP => AMP. 3',5'-Cyclic AMP + H2O <=> AMP (R00191, EC 3.1.4.17, 3.1.4.53). Catalysed by cAMP-specific phosphodiesterase 4: 108883825, pde4ba (108896837), pde4ca (108883662), pde4d (108878161), 108893416, 108902762, pde4a (108902961); cGMP-inhibited 3',5'-cyclic phosphodiesterase B: pde3b (108888822); dual 3',5'-cyclic-AMP and -GMP phosphodiesterase 11: pde11a (108882982), pde11al (108891506); calcium/calmodulin-dependent 3',5'-cyclic nucleotide phosphodiesterase: 108884858, pde1cb (108883289), 108899934, 108899938, pde1a (108897631), pde1ca (108898764), 108879789; cGMP-dependent 3',5'-cyclic phosphodiesterase: pde2a (108886601); high affinity cAMP-specific 3',5'-cyclic phosphodiesterase 7: pde7a (108881785), 108896880; high affinity cAMP-specific and IBMX-insensitive 3',5'-cyclic phosphodiesterase 8: pde8b (108895465), pde8a (108887926); cAMP and cAMP-inhibited cGMP 3',5'-cyclic phosphodiesterase 10: pde10a (108872431); cGMP-inhibited 3',5'-cyclic phosphodiesterase A: 108888405, 108892246.
* GMP => IMP. IMP + Ammonia + NADP+ <=> GMP + NADPH + H+ (R01134, EC 1.7.1.7). Catalysed by GMP reductase: gmpr (108898107), gmpr2 (108903039).
* Guanine => GMP. GMP + Diphosphate <=> Guanine + 5-Phospho-alpha-D-ribose 1-diphosphate (R01229, EC 2.4.2.8). Catalysed by hypoxanthine phosphoribosyltransferase: hprt1, hprt1l.
* GDP => GMP. GDP + H2O <=> GMP + Orthophosphate (R00328, EC 3.6.1.5, 3.6.1.6). Catalysed by apyrase: entpd3, entpd1; ectonucleoside triphosphate diphosphohydrolase 5/6: 108891815, entpd5a (108892557), entpd5b (108896911), 108873841; soluble calcium-activated nucleotidase 1: cant1a (108902724), cant1b (108875629); ectonucleoside triphosphate diphosphohydrolase 4: entpd4 (108878709).
* dGTP => dGMP. dGTP + H2O <=> dGMP + Diphosphate (R01855, EC 3.6.1.-). Catalysed by XTP/dITP diphosphohydrolase: itpa (108879084).
* dGMP <=> Deoxyguanosine. dGMP + H2O <=> Deoxyguanosine + Orthophosphate (R01968, EC 3.1.3.5, 3.1.3.89). Catalysed by 5'-nucleotidase: 108873479, nt5c2l1, nt5c1aa, nt5c2b, 108893779, 108898040, 108902141, nt5c2a, 108892414, 108892419; 5'-deoxynucleotidase: hddc2; 5'-nucleotidase: 108874909, nt5e.
* Deoxyguanosine <=> dGMP. ATP + Deoxyguanosine <=> ADP + dGMP (R01967, EC 2.7.1.113). Catalysed by deoxycitidine/deoxyadenosine/deoxyguanosine kinase: 108873608, dck; deoxyguanosine kinase: 108878561.
* dGMP <=> dGDP. ATP + dGMP <=> ADP + dGDP (R02090, EC 2.7.4.8). Catalysed by guanylate kinase: guk1b, guk1a.
* N6-Succino-2-amino-2'-deoxyadenylate => dZMP. N6-Succino-2-amino-2'-deoxyadenylate <=> dZMP + Fumarate (R12851, EC 4.3.2.2). Catalysed by adenylosuccinate lyase: adsl.
* dZMP => dZDP. dZMP + ATP <=> dZDP + ADP (R12852, EC 2.7.4.8). Catalysed by guanylate kinase: guk1b, guk1a.
* dZDP => dZTP. dZDP + ATP <=> dZTP + ADP (R12853, EC 2.7.4.6). Catalysed by nucleoside-diphosphate kinase: 108876810, 108882397, nme6, nme7, 108897010, nme4, nme3.
* Deoxyguanosine <=> Guanine. Deoxyguanosine + Orthophosphate <=> Guanine + 2-Deoxy-D-ribose 1-phosphate (R01969, EC 2.4.2.1). Catalysed by purine-nucleoside phosphorylase: pnp5a, pnp5b, pnp6, pnp4b, pnp4a.
* GTP => GDP. GTP + H2O <=> GDP + Orthophosphate (R00335, EC 3.6.1.5). Catalysed by apyrase: entpd3, entpd1.
* GTP => GMP. GTP + H2O <=> GMP + Diphosphate (R00426, EC 3.6.1.9). Catalysed by ectonucleotide pyrophosphatase/phosphodiesterase family member 1/3: 108887580, enpp1.
* Guanosine 3'-diphosphate 5'-triphosphate <=> Guanosine 3',5'-bis(diphosphate). Guanosine 3'-diphosphate 5'-triphosphate + H2O <=> Guanosine 3',5'-bis(diphosphate) + Orthophosphate (R03409, EC 3.6.1.11). Catalysed by exopolyphosphatase: prune1 (108884717), 108889933.
* Guanosine 3',5'-bis(diphosphate) <=> GDP. Guanosine 3',5'-bis(diphosphate) + H2O <=> GDP + Diphosphate (R00336, EC 3.1.7.2). Catalysed by guanosine-3',5'-bis(diphosphate) 3'-pyrophosphohydrolase: hddc3 (108894271).
* GTP => 3',5'-Cyclic GMP. GTP <=> 3',5'-Cyclic GMP + Diphosphate (R00434, EC 4.6.1.1, 4.6.1.2). Catalysed by guanylate cyclase, other: 108883186, 108899202; adenylate cyclase 1: 108879606, 108883418; adenylate cyclase 2: adcy2a, adcy2b; adenylate cyclase 3: adcy3a; adenylate cyclase 4: 108890756; adenylate cyclase 5: adcy5; adenylate cyclase 6: 108876515, 108900204; adenylate cyclase 7: adcy7; adenylate cyclase 8: adcy8, si:ch211-132f19.7, si:dkey-206f10.1; adenylate cyclase 9: 108886159, adcy9a; guanylate cyclase soluble subunit alpha: gucy1a2 (108890865), gucy1a1 (108896510); guanylate cyclase soluble subunit beta: 108880191, gucy1b1 (108896511), 108895260; heat-stable enterotoxin receptor: gucy2cb (108889117), gucy2ca (108877661); guanylate cyclase 2D/E: 108892323, gucy2d (108893131), 108882212; guanylate cyclase 2F: gc2 (108902066), gucy2f (108898855); atrial natriuretic peptide receptor 1: npr1b (108884660), npr1a (108889903); atrial natriuretic peptide receptor 2: npr2 (108889017), 108881285, 108892359; guanylate cyclase 2G: gucy2g (108894799).
* 3',5'-Cyclic GMP => GMP. 3',5'-Cyclic GMP + H2O <=> GMP (R01234, EC 3.1.4.17, 3.1.4.35). Catalysed by rod cGMP-specific 3',5'-cyclic phosphodiesterase subunit alpha: pde6a (108885303); cGMP-inhibited 3',5'-cyclic phosphodiesterase B: pde3b; dual 3',5'-cyclic-AMP and -GMP phosphodiesterase 11: pde11a, pde11al; calcium/calmodulin-dependent 3',5'-cyclic nucleotide phosphodiesterase: 108884858, pde1cb, 108899934, 108899938, pde1a, pde1ca, 108879789; rod cGMP-specific 3',5'-cyclic phosphodiesterase subunit beta: pde6b (108879271); cone cGMP-specific 3',5'-cyclic phosphodiesterase subunit alpha': 108880371, pde6c (108898736); retinal rod rhodopsin-sensitive cGMP 3',5'-cyclic phosphodiesterase subunit delta: 108888328, pde6d (108900705); retinal rod rhodopsin-sensitive cGMP 3',5'-cyclic phosphodiesterase subunit gamma: pde6gb (108876837), pde6ga (108902623); retinal cone rhodopsin-sensitive cGMP 3',5'-cyclic phosphodiesterase subunit gamma: 108877587, 108875877, 108894331, 108894332, 108894333, 108894404, 108894405, 108875876; high affinity cGMP-specific 3',5'-cyclic phosphodiesterase 9: si:dkey-219c10.4 (108901277), pde9ac (108886395), pde9aa (108897138), 108873127; cGMP-specific 3',5'-cyclic phosphodiesterase: pde5ab (108882069), pde5aa (108896424); cGMP-dependent 3',5'-cyclic phosphodiesterase: pde2a; cAMP and cAMP-inhibited cGMP 3',5'-cyclic phosphodiesterase 10: pde10a; cGMP-inhibited 3',5'-cyclic phosphodiesterase A: 108888405, 108892246.
* GTP => P1,P4-Bis(5'-guanosyl) tetraphosphate. P1,P4-Bis(5'-guanosyl) tetraphosphate + H2O <=> GTP + GMP (R01232, EC 3.6.1.17). Catalysed by bis(5'-nucleosidyl)-tetraphosphatase: nudt2.
* P1,P3-Bis(5'-adenosyl) triphosphate => ADP. P1,P3-Bis(5'-adenosyl) triphosphate + H2O <=> ADP + AMP (R00187, EC 3.6.1.29). Catalysed by bis(5'-adenosyl)-triphosphatase: fhit (108888910); ectonucleotide pyrophosphatase/phosphodiesterase family member 4: enpp4 (108891869).
* ITP => IDP. ITP + H2O <=> IDP + Orthophosphate (R00719, EC 3.6.1.5). Catalysed by apyrase: entpd3, entpd1.
* IDP <=> ITP. ATP + IDP <=> ADP + ITP (R00722, EC 2.7.4.6). Catalysed by nucleoside-diphosphate kinase: 108876810, 108882397, nme6, nme7, 108897010, nme4, nme3; adenylate/nucleoside-diphosphate kinase: ak9.
* ITP => IMP. ITP + H2O <=> IMP + Diphosphate (R00720, EC 3.6.1.66). Catalysed by XTP/dITP diphosphohydrolase: itpa.
* IDP => IMP. IDP + H2O <=> IMP + Orthophosphate (R00961, EC 3.6.1.5, 3.6.1.6, 3.6.1.64). Catalysed by apyrase: entpd3, entpd1; ectonucleoside triphosphate diphosphohydrolase 5/6: 108891815, entpd5a, entpd5b, 108873841; soluble calcium-activated nucleotidase 1: cant1a, cant1b; ectonucleoside triphosphate diphosphohydrolase 4: entpd4; U8 snoRNA-decapping enzyme: zgc:103759 (108882689).
* ADP-ribose => D-Ribose 5-phosphate. ADP-ribose + H2O <=> AMP + D-Ribose 5-phosphate (R01054, EC 3.6.1.13, 3.6.1.53). Catalysed by manganese-dependent ADP-ribose/CDP-alcohol diphosphatase: adprm (108890898); ADP-ribose diphosphatase / 8-oxo-dGDP phosphatase / ADP-D-ribose pyrophosphorylase: nudt5 (108874307), 108891412; ADP-ribose diphosphatase: nudt9 (108881031).
* alpha-D-Ribose 1-phosphate <=> D-Ribose 5-phosphate (R01057, EC 5.4.2.2, 5.4.2.7). Catalysed by phosphoglucomutase: 108883822, pgm1 (108897106); phosphoglucomutase / phosphopentomutase: pgm2 (108896551).
* P1,P4-Bis(5'-xanthosyl) tetraphosphate => XTP. P1,P4-Bis(5'-xanthosyl) tetraphosphate + H2O <=> XTP + Xanthosine 5'-phosphate (R02805, EC 3.6.1.17). Catalysed by bis(5'-nucleosidyl)-tetraphosphatase: nudt2.
* XTP => Xanthosine 5'-phosphate. XTP + H2O <=> Xanthosine 5'-phosphate + Diphosphate (R02720, EC 3.6.1.66). Catalysed by XTP/dITP diphosphohydrolase: itpa.
* dIDP <=> dITP. ATP + dIDP <=> ADP + dITP (R03530, EC 2.7.4.6). Catalysed by nucleoside-diphosphate kinase: 108876810, 108882397, nme6, nme7, 108897010, nme4, nme3; adenylate/nucleoside-diphosphate kinase: ak9.
* dITP => 2'-Deoxyinosine 5'-phosphate. dITP + H2O <=> 2'-Deoxyinosine 5'-phosphate + Diphosphate (R03531, EC 3.6.1.66). Catalysed by XTP/dITP diphosphohydrolase: itpa.
* dIDP => 2'-Deoxyinosine 5'-phosphate. dIDP + H2O <=> 2'-Deoxyinosine 5'-phosphate + Orthophosphate (R10235, EC 3.6.1.64). Catalysed by U8 snoRNA-decapping enzyme: zgc:103759.
* Sulfate => Adenylyl sulfate. ATP + Sulfate <=> Diphosphate + Adenylyl sulfate (R00529, EC 2.7.7.4). Catalysed by 3'-phosphoadenosine 5'-phosphosulfate synthase: papss1 (108888242), 108897291.
* Adenylyl sulfate => 3'-Phosphoadenylyl sulfate. ATP + Adenylyl sulfate <=> ADP + 3'-Phosphoadenylyl sulfate (R00509, EC 2.7.1.25). Catalysed by 3'-phosphoadenosine 5'-phosphosulfate synthase: papss1, 108897291.

[Compounds on the reference map, across all species]
ATP; ADP; CO2; Ammonia; AMP; GDP; Glycine; DNA; GTP; RNA; Glyoxylate; 3'-Phosphoadenylyl sulfate; Adenosine 3',5'-bisphosphate; Sulfate; L-Glutamine; ITP; Urea; IDP; D-Ribose 5-phosphate; 5-Phospho-alpha-D-ribose 1-diphosphate; IMP; dATP; GMP; Adenine; Carbamoyl phosphate; dADP; Oxalate; Adenosine; Adenylyl sulfate; Guanine; Hypoxanthine; dGTP; HCO3-; Inosine; ADP-ribose; Deoxyguanosine; dAMP; dGDP; dGMP; Urate; Xanthine; Guanosine; Allantoate; Deoxyadenosine; 3',5'-Cyclic AMP; (S)-Ureidoglycolate; alpha-D-Ribose 1-phosphate; Xanthosine 5'-phosphate; XTP; Oxalureate; 3',5'-Cyclic GMP; Guanosine 3',5'-bis(diphosphate); P1,P4-Bis(5'-adenosyl)tetraphosphate; P1,P4-Bis(5'-guanosyl) tetraphosphate; dIDP; dITP; 3'-AMP; Oxamate; Xanthosine; (S)-Ureidoglycine; (R)(-)-Allantoin; (S)-Allantoin; 2',3'-Cyclic AMP; N-Formiminoglycine; 5-Phosphoribosylamine; Aminoimidazole ribotide; Adenosine tetraphosphate; Inosine 5'-tetraphosphate; N6-(1,2-Dicarboxyethyl)-AMP; 5'-Phosphoribosylglycinamide; 5-Amino-4-imidazolecarboxyamide; 5'-Phosphoribosyl-N-formylglycinamide; P1,P4-Bis(5'-xanthosyl) tetraphosphate; Guanosine 3'-diphosphate 5'-triphosphate; 2-(Formamido)-N1-(5'-phosphoribosyl)acetamidine; 1-(5'-Phosphoribosyl)-5-amino-4-imidazolecarboxamide; 1-(5'-Phosphoribosyl)-5-formamido-4-imidazolecarboxamide; 1-(5-Phospho-D-ribosyl)-5-amino-4-imidazolecarboxylate; 1-(5'-Phosphoribosyl)-5-amino-4-(N-succinocarboxamide)-imidazole; 5-Aminoimidazole; Deoxyinosine; Urate-3-ribonucleoside; 5-Ureido-4-imidazole carboxylate; 5-Amino-4-imidazole carboxylate; Acetyl adenylate; Guanosine 3'-phosphate; 2',3'-Cyclic GMP; Imidazolone; 2'-Deoxyinosine 5'-phosphate; P1,P3-Bis(5'-adenosyl) triphosphate; 5'-Benzoylphosphoadenosine; 5'-Butyrylphosphoinosine; 5-Hydroxyisourate; 5-Hydroxy-2-oxo-4-ureido-2,5-dihydro-1H-imidazole-5-carboxylate; 5-Carboxyamino-1-(5-phospho-D-ribosyl)imidazole; N6-Succino-2-amino-2'-deoxyadenylate; dZMP; dZDP; dZTP; 8-Hydroxyadenine; 2,8-Dihydroxyadenine

[Modules complete in this genome]
* De novo purine biosynthesis, PRPP + glutamine => IMP (M00048)
* Adenine ribonucleotide biosynthesis, IMP => ADP,ATP (M00049)
* Guanine ribonucleotide biosynthesis, IMP => GDP,GTP (M00050)
* Deoxyribonucleotide biosynthesis, ADP/GDP/CDP/UDP => dATP/dGTP/dCTP/dUTP (M00053)
* PRPP biosynthesis, ribose-5P => PRPP (M00005)
* Purine degradation, xanthine => urea (M00546)
* Guanine ribonucleotide degradation, GMP => Urate (M00959)
* Adenine ribonucleotide degradation, AMP => Urate (M00958)

[Related pathways]
* Pentose phosphate pathway; Arginine biosynthesis; Alanine, aspartate and glutamate metabolism; Glycine, serine and threonine metabolism; Histidine metabolism; Glyoxylate and dicarboxylate metabolism; Thiamine metabolism; Riboflavin metabolism; Folate biosynthesis
